Dmrt2
Organism: Mus musculus (translated from human by orthology)
Evidence: text mining, prediction, high-throughput screens or automatic expansion of pathway diagrams; not curated as such by hand
Identifier: Q8BG36
Protein name: Doublesex- and mab-3-related transcription factor 2

Text-mined or predicted regulation:
1. Transcription factors without a cited paper, each regulates transcription of Dmrt2: Batf, Bcl11a, Chd2, Ebf1, Ep300, Irf4, Mef2a, Nfkb1, Pax5, Rad21, Smc3, Sp1, Spi1, Tbp, Tcf12, Usf1, Usf2, Yy1, Znf143 [ENCODE-distal]; Ctcf [ENCODE-distal, PAZAR, DoRothEA confidence D]; E2f1, Egr1, Esr1, Fos, Foxa1 [PAZAR, DoRothEA confidence D]; E2f4 [JASPAR, PAZAR, DoRothEA confidence C]; Tfap2c [HOCOMOCO, PAZAR, DoRothEA confidence C]